Propanoate metabolism in Aliivibrio finisterrensis
Subsystem of Aliivibrio_finisterrensis_MAG_01_testmultiplegenomes (TheMEMOLab/SalmonMicrobialGenomeAtlas_SMGA), a genome-scale metabolic model of Aliivibrio finisterrensis. It holds 5 reactions and 9 genes.

- Acetoacetate + ATP + CoA => Acetoacetyl-CoA + AMP + Diphosphate in the cytosol. Acetoacetyl Coenzyme A:Acetate Coa-Transferase (EC 6.2.1.16), encoded by Aliivibrio_finisterrensis_MAG_01__testmultiplegenomes.RAST.CDS.1369 or Aliivibrio_finisterrensis_MAG_01__testmultiplegenomes.RAST.CDS.644 or Aliivibrio_finisterrensis_MAG_01__testmultiplegenomes.RAST.CDS.1524 or Aliivibrio_finisterrensis_MAG_01__testmultiplegenomes.RAST.CDS.1361.
- H+ + NADPH + acryloyl-CoA(4-) <=> NADP+ + Propanoyl-CoA in the cytosol. Acylyl-CoA reductase, encoded by Aliivibrio_finisterrensis_MAG_01__testmultiplegenomes.RAST.CDS.246.
- phosphate + Propanoyl-CoA => CoA + Propanoyl phosphate in the cytosol. Phosphate acetyltransferase (EC 2.3.1.222, 2.3.1.8), encoded by Aliivibrio_finisterrensis_MAG_01__testmultiplegenomes.RAST.CDS.364.
- (Z)-but-2-ene-1,2,3-tricarboxylate + H2O <=> (2S,3R)-3-hydroxybutane-1,2,3-tricarboxylate in the cytosol. 2-Methylisocitrate Dehydratase (EC 4.2.1.99), encoded by Aliivibrio_finisterrensis_MAG_01__testmultiplegenomes.RAST.CDS.1086 or Aliivibrio_finisterrensis_MAG_01__testmultiplegenomes.RAST.CDS.1022.
- 2-Oxobutanoate + CoA => Formate + Propanoyl-CoA in the cytosol. 2-Oxobutanoate formate lyase (EC 2.3.1, 2.3.1.54), encoded by Aliivibrio_finisterrensis_MAG_01__testmultiplegenomes.RAST.CDS.1351.

Genes: Aliivibrio_finisterrensis_MAG_01__testmultiplegenomes.RAST.CDS.1369, Aliivibrio_finisterrensis_MAG_01__testmultiplegenomes.RAST.CDS.644, Aliivibrio_finisterrensis_MAG_01__testmultiplegenomes.RAST.CDS.1524, Aliivibrio_finisterrensis_MAG_01__testmultiplegenomes.RAST.CDS.1361, Aliivibrio_finisterrensis_MAG_01__testmultiplegenomes.RAST.CDS.246, Aliivibrio_finisterrensis_MAG_01__testmultiplegenomes.RAST.CDS.1086, Aliivibrio_finisterrensis_MAG_01__testmultiplegenomes.RAST.CDS.1022, Aliivibrio_finisterrensis_MAG_01__testmultiplegenomes.RAST.CDS.1351, Aliivibrio_finisterrensis_MAG_01__testmultiplegenomes.RAST.CDS.364